Organism: Boechera stricta
Source: PlantRegMap
Method: promoter scan with the factor's binding motif, no further support

Genes with the motif in their promoter (384):
Bostr.29827s0282, Bostr.0556s0158, Bostr.15697s0342, Bostr.0556s0225, Bostr.29044s0050, Bostr.29827s0025, Bostr.15774s0210, Bostr.0556s0301, Bostr.19424s0395, Bostr.19424s0326, Bostr.0556s0095, Bostr.16335s0033, Bostr.25849s0019, Bostr.30275s0388, Bostr.0697s0059, Bostr.0568s0466, Bostr.8819s0061, Bostr.13129s0116, Bostr.10273s0130, Bostr.25375s0023, Bostr.6864s0219, Bostr.24399s0012, Bostr.23794s0730, Bostr.26833s0472, Bostr.26675s0021,
Bostr.10199s0107, Bostr.7867s1113, Bostr.18473s0297, Bostr.15654s0031, Bostr.30275s0231, Bostr.26675s0013, Bostr.20184s0001, Bostr.2128s0104, Bostr.28625s0079, Bostr.29505s0029, Bostr.0697s0136, Bostr.10199s0161, Bostr.25219s0004, Bostr.30275s0286, Bostr.26959s0222, Bostr.13129s0356, Bostr.10273s0140, Bostr.3359s0158, Bostr.2021s0037, Bostr.0697s0060, Bostr.22252s0308, Bostr.27991s0065, Bostr.25463s0170, Bostr.25219s0425, Bostr.17584s0001,
Bostr.26675s0083, Bostr.26833s0869, Bostr.22252s0150, Bostr.25542s0186, Bostr.20505s0096, Bostr.2983s0005, Bostr.13671s0319, Bostr.0556s0670, Bostr.20129s0354, Bostr.12659s0051, Bostr.19424s0303, Bostr.23794s0047, Bostr.10273s0366, Bostr.3148s0065, Bostr.26675s0011, Bostr.25542s0043, Bostr.19424s1092, Bostr.26527s0047, Bostr.25219s0490, Bostr.6251s0040, Bostr.20129s0025, Bostr.25993s0050, Bostr.19427s0050, Bostr.23794s0187, Bostr.27991s0153,
Bostr.9638s0108, Bostr.2902s0046, Bostr.15697s0225, Bostr.12659s0070, Bostr.30275s0180, Bostr.26527s0101, Bostr.7867s1505, Bostr.10689s0117, Bostr.0597s0055, Bostr.13129s0282, Bostr.15774s0166, Bostr.1460s0065, Bostr.2570s0089, Bostr.7867s0307, Bostr.19424s1062, Bostr.25219s0233, Bostr.12302s0048, Bostr.26833s0806, Bostr.0597s0195, Bostr.2983s0044, Bostr.4825s0013, Bostr.25375s0041, Bostr.25219s0408, Bostr.28243s0063, Bostr.25375s0029,
Bostr.15697s0172, Bostr.3288s0114, Bostr.2983s0175, Bostr.26959s0221, Bostr.29827s0258, Bostr.27991s0164, Bostr.26959s0210, Bostr.7200s0148, Bostr.10064s0005, Bostr.22252s0376, Bostr.3640s0128, Bostr.7128s0309, Bostr.18473s0329, Bostr.0568s0103, Bostr.23794s0040, Bostr.7867s0397, Bostr.4962s0001, Bostr.10040s0289, Bostr.7867s1104, Bostr.19424s0656, Bostr.28766s0001, Bostr.13129s0320, Bostr.2983s0010, Bostr.3288s0041, Bostr.0556s0199,
Bostr.19424s0163, Bostr.7200s0159, Bostr.25993s0544, Bostr.30275s0485, Bostr.10040s0276, Bostr.5325s0010, Bostr.18473s0074, Bostr.0556s0483, Bostr.7867s0919, Bostr.18351s0119, Bostr.10273s0011, Bostr.3148s0068, Bostr.0556s0512, Bostr.26833s0114, Bostr.13129s0150, Bostr.2902s0132, Bostr.7128s0357, Bostr.25463s0123, Bostr.19424s0990, Bostr.10199s0011, Bostr.11928s0001, Bostr.7128s0646, Bostr.6864s0171, Bostr.13129s0156, Bostr.1460s0124,
Bostr.23794s0048, Bostr.21554s0011, Bostr.13404s0070, Bostr.23997s0016, Bostr.2570s0184, Bostr.15774s0224, Bostr.26833s0033, Bostr.9017s0017, Bostr.13158s0036, Bostr.18351s0015, Bostr.19424s0113, Bostr.0556s0009, Bostr.2128s0108, Bostr.25463s0167, Bostr.23794s0571, Bostr.4485s0014, Bostr.25542s0112, Bostr.13671s0258, Bostr.2570s0147, Bostr.10199s0118, Bostr.19424s1030, Bostr.13158s0034, Bostr.3288s0135, Bostr.25463s0237, Bostr.7200s0089,
Bostr.19424s0635, Bostr.25375s0042, Bostr.26833s0441, Bostr.13129s0378, Bostr.7867s0452, Bostr.6758s0019, Bostr.15774s0177, Bostr.0556s0514, Bostr.10273s0089, Bostr.17584s0006, Bostr.7867s0971, Bostr.12659s0293, Bostr.20055s0045, Bostr.12302s0138, Bostr.0697s0008, Bostr.13671s0407, Bostr.10040s0266, Bostr.23794s0277, Bostr.10040s0260, Bostr.28243s0067, Bostr.6758s0053, Bostr.13671s0152, Bostr.25993s0408, Bostr.7365s0021, Bostr.0556s0487,
Bostr.0697s0088, Bostr.10040s0174, Bostr.3288s0105, Bostr.13671s0115, Bostr.26925s0001, Bostr.5342s0022, Bostr.20129s0427, Bostr.25993s0434, Bostr.0124s0125, Bostr.7867s0453, Bostr.18351s0227, Bostr.26833s0744, Bostr.3640s0086, Bostr.7867s0219, Bostr.15697s0222, Bostr.17775s0017, Bostr.3877s0041, Bostr.2570s0071, Bostr.26833s0663, Bostr.3640s0040, Bostr.26959s0229, Bostr.7128s0387, Bostr.3640s0129, Bostr.19424s0991, Bostr.5325s0137,
Bostr.15697s0390, Bostr.19427s0020, Bostr.7903s0168, Bostr.26675s0012, Bostr.3359s0061, Bostr.0556s0693, Bostr.29827s0206, Bostr.26833s0398, Bostr.20903s0048, Bostr.24513s0166, Bostr.13129s0489, Bostr.6192s0003, Bostr.29827s0036, Bostr.13671s0236, Bostr.2128s0066, Bostr.3148s0069, Bostr.20129s0007, Bostr.18351s0067, Bostr.23794s0178, Bostr.25570s0020, Bostr.27991s0014, Bostr.13158s0133, Bostr.12645s0014, Bostr.20129s0264, Bostr.18473s0183,
Bostr.20505s0134, Bostr.10040s0128, Bostr.7867s1345, Bostr.26833s0915, Bostr.28794s0017, Bostr.18473s0387, Bostr.25219s0464, Bostr.1774s0038, Bostr.20129s0085, Bostr.26833s0443, Bostr.0556s0224, Bostr.0697s0019, Bostr.5325s0030, Bostr.2983s0099, Bostr.25463s0188, Bostr.7867s0369, Bostr.7867s0368, Bostr.28243s0068, Bostr.26833s0435, Bostr.1460s0177, Bostr.0568s0518, Bostr.20055s0060, Bostr.26959s0168, Bostr.13839s0001, Bostr.7867s1170,
Bostr.10040s0337, Bostr.22252s0133, Bostr.23794s0568, Bostr.9638s0085, Bostr.5763s0025, Bostr.20129s0483, Bostr.15774s0187, Bostr.29246s0046, Bostr.25219s0402, Bostr.28243s0055, Bostr.3148s0272, Bostr.23794s0434, Bostr.2902s0274, Bostr.13671s0102, Bostr.7128s0669, Bostr.25993s0121, Bostr.26675s0151, Bostr.6864s0012, Bostr.13158s0024, Bostr.7128s0026, Bostr.27895s0147, Bostr.20129s0286, Bostr.9638s0019, Bostr.25849s0026, Bostr.7867s0880,
Bostr.23794s0653, Bostr.26833s0318, Bostr.2902s0345, Bostr.10273s0114, Bostr.8819s0133, Bostr.2570s0244, Bostr.7867s0308, Bostr.1040s0007, Bostr.2983s0121, Bostr.13158s0033, Bostr.10040s0259, Bostr.7903s0016, Bostr.6251s0141, Bostr.5325s0136, Bostr.11568s0021, Bostr.17402s0001, Bostr.19424s0325, Bostr.22157s0083, Bostr.22252s0011, Bostr.19424s0191, Bostr.12659s0312, Bostr.12302s0134, Bostr.29863s0002, Bostr.25993s0534, Bostr.26959s0026,
Bostr.27991s0145, Bostr.26833s0128, Bostr.30275s0131, Bostr.15697s0324, Bostr.13671s0069, Bostr.2128s0158, Bostr.6864s0011, Bostr.25570s0017, Bostr.5022s0054, Bostr.24513s0020, Bostr.3640s0021, Bostr.26675s0345, Bostr.0556s0529, Bostr.18351s0139, Bostr.30057s0021, Bostr.20889s0001, Bostr.26959s0399, Bostr.15697s0334, Bostr.26833s0916, Bostr.7200s0074, Bostr.13158s0103, Bostr.3279s0034, Bostr.13158s0229, Bostr.29827s0209, Bostr.12722s0004,
Bostr.19424s0296, Bostr.26959s0119, Bostr.6251s0068, Bostr.10064s0063, Bostr.29514s0066, Bostr.10273s0122, Bostr.18606s0001, Bostr.25219s0284, Bostr.25219s0376, Bostr.7128s0670, Bostr.25219s0366, Bostr.27991s0129, Bostr.5325s0111, Bostr.26833s0510, Bostr.20129s0010, Bostr.29505s0018, Bostr.29827s0297, Bostr.20129s0228, Bostr.0556s0486, Bostr.3359s0016, Bostr.30275s0364, Bostr.20129s0287, Bostr.12302s0109, Bostr.13671s0316, Bostr.0568s0557,
Bostr.20903s0089, Bostr.27895s0159, Bostr.7200s0012, Bostr.25542s0111, Bostr.25219s0486, Bostr.7867s0636, Bostr.19424s0240, Bostr.13404s0075, Bostr.27991s0069

Regulon: Bostr.5325s0016 targets
